Glycine and Serine Metabolism in Actinoplanes philippinensis DSM 43019
Subsystem of EMBL GEMs Actinoplanes philippinensis DSM 43019, a genome-scale metabolic model of Actinoplanes philippinensis DSM 43019. It holds 9 reactions and 15 genes.
The model file names no subsystems; reactions are grouped by the subsystem or pathway that their identifiers have in BiGG, VMH, KEGG or MetaCyc, so a group may be only a fragment of its pathway.

- NADP+ + D-Serine <=> 2-Aminomalonate semialdehyde + H+ + NADPH in the cytosol. D-serine dehydrogenase, encoded by WP_093619697.1.
- NADP+ + L-Serine <=> 2-Aminomalonate semialdehyde + H+ + NADPH in the cytosol. L-serine dehydrogenase (EC 1.1.1.276), encoded by WP_093618233.1 or WP_093619697.1.
- ATP + (R)-Glycerate => D-Glycerate 2-phosphate + ADP + H+ in the cytosol. Glycerate kinase (EC 2.7.1.31), encoded by WP_093610811.1.
- 3-Phospho-D-glycerate + NAD+ => 3-Phosphohydroxypyruvate + H+ + NADH in the cytosol. Phosphoglycerate dehydrogenase (EC 1.1.1.95), encoded by WP_093612678.1 or WP_093618975.1 or WP_093620444.1.
- 3-Phosphohydroxypyruvate + L-Glutamate => 2-Oxoglutarate + O-Phospho-L-serine in the cytosol. Phosphoserine transaminase (EC 2.6.1.52), encoded by WP_093620158.1.
- H2O + O-Phospho-L-serine => Phosphate + L-Serine in the cytosol. Phosphoserine phosphatase (L-serine) (EC 3.1.3.3), encoded by WP_093620090.1 or WP_093621659.1.
- L-Serine + 5,6,7,8-Tetrahydrofolate <=> Glycine + H2O + 5,10-Methylenetetrahydrofolate in the cytosol. Glycine hydroxymethyltransferase, reversible (EC 2.1.2.1), encoded by WP_093618889.1 or WP_093619339.1.
- L-Serine => Ammonium + Pyruvate in the cytosol. L-serine deaminase (EC 4.3.1.19), encoded by WP_093609958.1 or WP_093618598.1.
- NAD+ + L-Threonine => L-2-Amino-3-oxobutanoate + H+ + NADH in the cytosol. L-threonine dehydrogenase (EC 1.1.1.103), encoded by WP_093609884.1 or WP_093622127.1.

Genes: WP_093619697.1, WP_093618889.1, WP_093619339.1, WP_093610811.1, WP_093618233.1, WP_093612678.1, WP_093618975.1, WP_093620444.1, WP_093620158.1, WP_093620090.1, WP_093621659.1, WP_093609958.1, WP_093618598.1, WP_093609884.1, WP_093622127.1